Organism: Centropus unirufus. Proteins placed by automatic annotation (unreviewed entries).

Other members. Genes: Dlst (CENUNI_R13117, A0A7K4ZIM9)

Pathway: L-lysine degradation via saccharopine pathway (amino-acid degradation) in Centropus unirufus.
